A KEGG organism pathway
Organism: Pontivivens ytuae (Prokaryotes > Bacteria > Alphaproteobacteria > Pontivivens)
Derived from the reference map by orthology, which does not show that the pathway is active here.

Reactions
1,2-Dichloroethane => 2-Chloroethanol. 1,2-Dichloroethane + H2O <=> 2-Chloroethanol + Hydrochloric acid (R05284, EC 3.8.1.5). Catalysed by haloalkane dehalogenase: I0K15_06265.
2-Chloroethanol => Chloroacetaldehyde. 2-Chloroethanol + 2 Ferricytochrome c <=> Chloroacetaldehyde + 2 Ferrocytochrome c + 2 H+ (R05285, EC 1.1.2.8). Catalysed by alcohol dehydrogenase (cytochrome c): I0K15_00385.
Chloroacetaldehyde => Chloroacetic acid. Chloroacetaldehyde + NAD+ + H2O <=> Chloroacetic acid + NADH + H+ (R05286, EC 1.2.1.3). Catalysed by aldehyde dehydrogenase (NAD+): I0K15_10980.
Chloroacetic acid => Glycolate. Chloroacetic acid + H2O <=> Glycolate + Hydrochloric acid (R05287, EC 3.8.1.2). Catalysed by 2-haloacid dehalogenase: I0K15_05490, I0K15_07200.
trans-1,3-Dichloropropene => trans-3-Chloro-2-propene-1-ol. trans-1,3-Dichloropropene + H2O <=> trans-3-Chloro-2-propene-1-ol + Hydrochloric acid (R05367, EC 3.8.1.5). Catalysed by haloalkane dehalogenase: I0K15_06265.
trans-3-Chloro-2-propene-1-ol => trans-3-Chloroallyl aldehyde. trans-3-Chloro-2-propene-1-ol + NAD+ <=> trans-3-Chloroallyl aldehyde + NADH + H+ (R05233, EC 1.1.1.1). Catalysed by S-(hydroxymethyl)glutathione dehydrogenase / alcohol dehydrogenase: I0K15_09385, I0K15_12375; alcohol dehydrogenase, propanol-preferring: I0K15_18265, adhP (I0K15_20530).
trans-3-Chloroallyl aldehyde => trans-3-Chloroacrylic acid. trans-3-Chloroallyl aldehyde + H2O <=> trans-3-Chloroacrylic acid + 2 H+ (R05237, EC 1.2.1.3). Catalysed by aldehyde dehydrogenase (NAD+): I0K15_10980.
cis-1,3-Dichloropropene => cis-3-Chloro-2-propene-1-ol. cis-1,3-Dichloropropene + H2O <=> cis-3-Chloro-2-propene-1-ol + Hydrochloric acid (R05368, EC 3.8.1.5). Catalysed by haloalkane dehalogenase: I0K15_06265.
cis-3-Chloro-2-propene-1-ol => cis-3-Chloroallyl aldehyde. cis-3-Chloro-2-propene-1-ol + NAD+ <=> cis-3-Chloroallyl aldehyde + NADH + H+ (R05234, EC 1.1.1.1). Catalysed by S-(hydroxymethyl)glutathione dehydrogenase / alcohol dehydrogenase: I0K15_09385, I0K15_12375; alcohol dehydrogenase, propanol-preferring: I0K15_18265, adhP.
cis-3-Chloroallyl aldehyde => cis-3-Chloroacrylic acid. cis-3-Chloroallyl aldehyde + H2O <=> cis-3-Chloroacrylic acid + 2 H+ (R05238, EC 1.2.1.3). Catalysed by aldehyde dehydrogenase (NAD+): I0K15_10980.

Name of this pathway: Chloroalkane and chloroalkene degradation - Pontivivens ytuae
KEGG pathway poz00625
Class: Metabolism > Xenobiotics biodegradation and metabolism
